EMBL GEMs Lentisphaera araneosa HTCC2155: Transport
Organism: Lentisphaera araneosa HTCC2155
45 reactions and 38 genes.
The model file names no subsystems; reactions are grouped by the subsystem or pathway that their identifiers have in BiGG, VMH, KEGG or MetaCyc, so a group may be only a fragment of its pathway.

1. 2 Phosphoglycolate transport inout via proton symport (2PGLYCt6)
   H+ [extracellular space] + 2-Phosphoglycolate [extracellular space] <-> 2-Phosphoglycolate [cytosol] + H+ [cytosol]

2. Acetoin transport via ABC system (ACTNabc)
   ATP [cytosol] + H2O [cytosol] + R Acetoin [extracellular space] -> ADP [cytosol] + H+ [cytosol] + Phosphate [cytosol] + R Acetoin [cytosol]

3. L-arabinose transport via ABC system (ARBabc), EC 3.6.3.17
   ATP [cytosol] + H2O [cytosol] + L-Arabinose [extracellular space] -> ADP [cytosol] + L-Arabinose [cytosol] + H+ [cytosol] + Phosphate [cytosol]
   Genes: WP_007278154.1 and WP_007278255.1 and WP_083800008.1

4. L-arabinose transport via proton symport (ARBt2r)
   L-Arabinose [extracellular space] + H+ [extracellular space] <-> L-Arabinose [cytosol] + H+ [cytosol]
   Genes: WP_007279716.1

5. Arbutin transport via PEPPyr PTS (ARBTpts)
   Phosphoenolpyruvate [cytosol] + Arbutin [extracellular space] -> Arbutin 6-phosphate [cytosol] + Pyruvate [cytosol]

6. Cadmium transport out via ABC system (CD2abc1), EC 3.6.3.46
   ATP [cytosol] + Cadmium [cytosol] + H2O [cytosol] -> ADP [cytosol] + H+ [cytosol] + Phosphate [cytosol] + Cadmium [extracellular space]
   Genes: WP_007278201.1

7. Citrate transport in via Ni complex (CITt12)
   Citrate [extracellular space] + H+ [extracellular space] + Nickel [extracellular space] -> Citrate [cytosol] + H+ [cytosol] + Nickel [cytosol]

8. Citrate transport in via Co complex (CITt13)
   Citrate [extracellular space] + Co2+ [extracellular space] + H+ [extracellular space] -> Citrate [cytosol] + Co2+ [cytosol] + H+ [cytosol]

9. Diacetyl transport out via proton antiport (DACTt3)
   H+ [extracellular space] + Diacetyl [cytosol] -> H+ [cytosol] + Diacetyl [extracellular space]

10. Dodecanoate transport via proton symport (DDCAt2pp)
   Dodecanoate (n-C12:0) [periplasm] + H+ [periplasm] -> Dodecanoate (n-C12:0) [cytosol] + H+ [cytosol]

11. Dipeptide transport via ABC system  cgly (DIPEPabc15)
   ATP [cytosol] + H2O [cytosol] + Cys-Gly [extracellular space] -> ADP [cytosol] + Cys-Gly [cytosol] + H+ [cytosol] + Phosphate [cytosol]
   Genes: WP_007277138.1 and WP_007277140.1 and WP_007277141.1 and WP_083799927.1

12. D-fructose transport via PEP:Pyr PTS (FRUpts)
   Phosphoenolpyruvate [cytosol] + D-Fructose [extracellular space] -> D-Fructose 1-phosphate [cytosol] + Pyruvate [cytosol]
   Genes: WP_007281116.1 or (WP_007280865.1 and WP_007281116.1 and WP_083800028.1)

13. D-fructose transport in via proton symport (periplasm) (FRUt3)
   D-Fructose [periplasm] + H+ [periplasm] -> D-Fructose [cytosol] + H+ [cytosol]

14. D-galactonate transport via proton symport, reversible (GALCTNt2r)
   D-Galactonate [extracellular space] + H+ [extracellular space] <-> D-Galactonate [cytosol] + H+ [cytosol]

15. L-glutamate transport via ABC system (GLUabc), EC 3.6.3.21
   ATP [cytosol] + H2O [cytosol] + L-Glutamate [extracellular space] -> ADP [cytosol] + L-Glutamate [cytosol] + H+ [cytosol] + Phosphate [cytosol]
   Genes: WP_007279646.1 and WP_007281244.1

16. L glutamate transport via proton symport  reversible (GLUt2r)
   L-Glutamate [extracellular space] + H+ [extracellular space] <-> L-Glutamate [cytosol] + H+ [cytosol]
   Genes: WP_007280674.1

17. Na+/glutamate symport (GLUt4)
   L-Glutamate [extracellular space] + Sodium [extracellular space] -> L-Glutamate [cytosol] + Sodium [cytosol]
   Genes: WP_007280674.1

18. Glycerol 3 phosphate transport in via proton symport (GLY3Pt2)
   Glycerol 3-phosphate [extracellular space] + H+ [extracellular space] -> Glycerol 3-phosphate [cytosol] + H+ [cytosol]
   Genes: WP_007277533.1

19. Glycine betaine transport via proton symport, reversible (GLYBt2r)
   Glycine betaine [extracellular space] + H+ [extracellular space] <-> Glycine betaine [cytosol] + H+ [cytosol]

20. Glycerol-3-phosphate : phosphate antiporter (GLYC3Pt6)
   Phosphate [cytosol] + Glycerol 3-phosphate [extracellular space] -> Glycerol 3-phosphate [cytosol] + Phosphate [extracellular space]
   Genes: WP_007277533.1

21. Hexadecanoate transport via proton symport (HDCAt2pp)
   H+ [periplasm] + Hexadecanoate (n-C16:0) [periplasm] -> H+ [cytosol] + Hexadecanoate (n-C16:0) [cytosol]
   Genes: WP_007278528.1 or WP_007280652.1

22. L histidine reversible transport via proton symport (HISt2r)
   H+ [extracellular space] + L-Histidine [extracellular space] <-> H+ [cytosol] + L-Histidine [cytosol]
   Genes: WP_007281372.1

23. Hydroquinone transport inout via proton symport (HQNt6)
   H+ [extracellular space] + Hydroquinone [extracellular space] <-> H+ [cytosol] + Hydroquinone [cytosol]

24. Inositol transport in via proton symport (INSTt2)
   H+ [extracellular space] + Myo-Inositol [extracellular space] <-> H+ [cytosol] + Myo-Inositol [cytosol]

25. Potassium transport via uniport (facilitated diffusion) (Kt1)
   Potassium [extracellular space] -> Potassium [cytosol]
   Genes: WP_007277231.1

26. Malate HNa lactate antiporter (MALt10)
   L-Lactate [cytosol] + Sodium [cytosol] + 2 H+ [extracellular space] + L-Malate [extracellular space] -> 2 H+ [cytosol] + L-Malate [cytosol] + L-Lactate [extracellular space] + Sodium [extracellular space]
   Genes: WP_007278693.1

27. MALTHPabc
   ATP [cytosol] + H2O [cytosol] + Maltoheptaose [extracellular space] -> ADP [cytosol] + H+ [cytosol] + Maltoheptaose [cytosol] + Phosphate [cytosol]

28. D-mannose transport via PEP:Pyr PTS (MANpts)
   Phosphoenolpyruvate [cytosol] + D-Mannose [extracellular space] -> D-Mannose 6-phosphate [cytosol] + Pyruvate [cytosol]
   Genes: WP_007277382.1 and WP_007280865.1 and WP_083800028.1

29. Magnesium transport in/out via permease (no H+) (MGt5)
   Magnesium [extracellular space] -> Magnesium [cytosol]
   Genes: WP_007279742.1

30. Manganese transport via ABC system (MNabc), EC 3.6.3.35
   ATP [cytosol] + H2O [cytosol] + Mn2+ [extracellular space] -> ADP [cytosol] + H+ [cytosol] + Mn2+ [cytosol] + Phosphate [cytosol]
   Genes: WP_007277824.1 and WP_007277825.1 and WP_040914367.1

31. Molybdate transport via ABC system (MOBDabc), EC 3.6.3.29
   ATP [cytosol] + H2O [cytosol] + Molybdate [extracellular space] -> ADP [cytosol] + H+ [cytosol] + Molybdate [cytosol] + Phosphate [cytosol]
   Genes: WP_007278115.1 and WP_007278116.1 and WP_007278117.1

32. Ammonia ireversible transport (periplasm) (NH4tpp_1)
   H+ [periplasm] + Ammonium [periplasm] -> H+ [cytosol] + Ammonium [cytosol]
   Genes: WP_007281447.1

33. Nitrate transport in via proton symport (NO3t3)
   Nitrate [cytosol] + H+ [extracellular space] -> H+ [cytosol] + Nitrate [extracellular space]

34. Octadecanoate transport via proton symport (OCDCAt2pp)
   H+ [periplasm] + Octadecanoate (n-C18:0) [periplasm] -> H+ [cytosol] + Octadecanoate (n-C18:0) [cytosol]
   Genes: WP_083800006.1

35. Octadecenoate transport via proton symport (OCDCEAt2pp)
   H+ [periplasm] + Octadecenoate (n-C18:1) [periplasm] -> H+ [cytosol] + Octadecenoate (n-C18:1) [cytosol]
   Genes: WP_083800006.1

36. Phosphate transport in/out via three Na+ symporter (PIt7)
   3 Sodium [extracellular space] + Phosphate [extracellular space] -> 3 Sodium [cytosol] + Phosphate [cytosol]
   Genes: WP_083799915.1

37. QUINtex
   Quinate [extracellular space] <-> Quinate [periplasm]

38. Raffinose transport in via proton symport (RAFFINt2)
   H+ [extracellular space] + Raffinose [extracellular space] -> H+ [cytosol] + Raffinose [cytosol]

39. Sulfate transport in via proton symport (SO4t2)
   H+ [extracellular space] + Sulfate [extracellular space] -> H+ [cytosol] + Sulfate [cytosol]
   Genes: WP_007279557.1 or WP_007279911.1

40. Sulfur diffusion (St)
   Sulfur [extracellular space] <-> Sulfur [cytosol]
   Genes: none (spontaneous)

41. Trehalose transport via PEP:Pyr PTS (TREpts), EC 2.7.1.69
   Phosphoenolpyruvate [cytosol] + Trehalose [extracellular space] -> Pyruvate [cytosol] + Alpha,alpha'-Trehalose 6-phosphate [cytosol]

42. Oligo-xylan ABC transport (XYLANabc)
   ATP [cytosol] + H2O [cytosol] + Xylan (4 backbone units, 1 glcur side chain) [extracellular space] -> ADP [cytosol] + H+ [cytosol] + Phosphate [cytosol] + Xylan (4 backbone units, 1 glcur side chain) [cytosol]

43. Zinc transport via ABC system (ZNabc), EC 3.6.3.5
   ATP [cytosol] + H2O [cytosol] + Zinc [extracellular space] -> ADP [cytosol] + H+ [cytosol] + Phosphate [cytosol] + Zinc [cytosol]
   Genes: WP_007277824.1 and WP_007277825.1 and WP_040914367.1

44. D-ribose transport via ABC system (RIBabc), EC 3.6.3.17
   ATP [cytosol] + H2O [cytosol] + D-Ribose [extracellular space] -> ADP [cytosol] + H+ [cytosol] + Phosphate [cytosol] + D-Ribose [cytosol]
   Genes: WP_007277641.1 and WP_007278136.1 and WP_007278137.1 and WP_007278138.1

45. D ribose transport out via ABC system (RIBabc1)
   ATP [cytosol] + H2O [cytosol] + D-Ribose [cytosol] -> ADP [cytosol] + H+ [cytosol] + Phosphate [cytosol] + D-Ribose [extracellular space]
   Genes: WP_007277641.1 and WP_007278136.1 and WP_007278137.1 and WP_007278138.1